XMP biosynthesis via de novo pathway in Bradyrhizobium australiense

Class: Purine metabolism. Proteins placed by automatic annotation (unreviewed entries).

Sub-pathway: XMP from IMP
Step 1 of 1: IMP dehydrogenase (EC 1.1.1.205). Genes: guaB (HCN58_14585, A0A7Y4LW66)
  IMP + NAD(+) + H2O = XMP + NADH + H(+) [RHEA:11708]
